A KEGG organism pathway
Organism: Clostridium tagluense (Prokaryotes > Bacteria > Clostridia > Clostridium)
Genes are placed on KEGG's reference pathway by orthology. The organism may not use every step.

Reactions
* Chloroacetaldehyde => Chloroacetic acid. Chloroacetaldehyde + NAD+ + H2O <=> Chloroacetic acid + NADH + H+ (R05286, EC 1.2.1.3). Catalysed by aldehyde dehydrogenase (NAD+): LL095_21465.
* Chloroacetic acid => Glycolate. Chloroacetic acid + H2O <=> Glycolate + Hydrochloric acid (R05287, EC 3.8.1.2). Catalysed by 2-haloacid dehalogenase: LL095_21835.
* trans-3-Chloro-2-propene-1-ol => trans-3-Chloroallyl aldehyde. trans-3-Chloro-2-propene-1-ol + NAD+ <=> trans-3-Chloroallyl aldehyde + NADH + H+ (R05233, EC 1.1.1.1). Catalysed by alcohol dehydrogenase: LL095_24235; acetaldehyde dehydrogenase / alcohol dehydrogenase: adhE (LL095_10525).
* trans-3-Chloroallyl aldehyde => trans-3-Chloroacrylic acid. trans-3-Chloroallyl aldehyde + H2O <=> trans-3-Chloroacrylic acid + 2 H+ (R05237, EC 1.2.1.3). Catalysed by aldehyde dehydrogenase (NAD+): LL095_21465.
* cis-3-Chloro-2-propene-1-ol => cis-3-Chloroallyl aldehyde. cis-3-Chloro-2-propene-1-ol + NAD+ <=> cis-3-Chloroallyl aldehyde + NADH + H+ (R05234, EC 1.1.1.1). Catalysed by alcohol dehydrogenase: LL095_24235; acetaldehyde dehydrogenase / alcohol dehydrogenase: adhE.
* cis-3-Chloroallyl aldehyde => cis-3-Chloroacrylic acid. cis-3-Chloroallyl aldehyde + H2O <=> cis-3-Chloroacrylic acid + 2 H+ (R05238, EC 1.2.1.3). Catalysed by aldehyde dehydrogenase (NAD+): LL095_21465.

Name of this pathway: Chloroalkane and chloroalkene degradation - Clostridium tagluense
KEGG pathway ctag00625
Class: Metabolism > Xenobiotics biodegradation and metabolism
